Lipoprotein biosynthesis (diacylglyceryl transfer) in Silicimonas algicola

Class: Protein modification. Proteins placed by automatic annotation (unreviewed entries).

Member: phosphatidylglycerol--prolipoprotein diacylglyceryl transferase (EC 2.5.1.145). Genes: lgt (C8D95_105266, A0A316G5J1)
  L-cysteinyl-[prolipoprotein] + a 1,2-diacyl-sn-glycero-3-phospho-(1'-sn-glycerol) = an S-1,2-diacyl-sn-glyceryl-L-cysteinyl-[prolipoprotein] + sn-glycerol 1-phosphate + H(+) [RHEA:56712]
